A KEGG organism pathway
Organism: Corynebacterium poyangense (Prokaryotes > Bacteria > Actinomycetota > Corynebacterium)
Projected from a reference pathway through KEGG orthologs, so not all of it need apply to this organism.

[Reactions]
* L-Methionine => S-Adenosyl-L-methionine. Orthophosphate + Diphosphate + S-Adenosyl-L-methionine <=> ATP + L-Methionine + H2O (R00177, EC 2.5.1.6). Catalysed by S-adenosylmethionine synthetase: GP475_06295.
* cis-beta-D-Glucosyl-2-hydroxycinnamate => cis-2-Hydroxycinnamate. cis-beta-D-Glucosyl-2-hydroxycinnamate + H2O <=> cis-2-Hydroxycinnamate + D-Glucose (R04998, EC 3.2.1.21). Catalysed by beta-glucosidase: GP475_10090.

The pathway described above: Biosynthesis of various plant secondary metabolites - Corynebacterium poyangense
KEGG pathway cpoy00999
Class: Metabolism > Biosynthesis of other secondary metabolites
